# O-Antigen nucleotide sugar biosynthesis - Corynebacterium coyleae
KEGG pathway ccoy00541
Organism: Corynebacterium coyleae (Prokaryotes > Bacteria > Actinomycetota > Corynebacterium)
The steps and any description are KEGG's general ones. This genome's genes are matched to them by orthology.
Class: Metabolism > Glycan biosynthesis and metabolism

## dTDP-L-Rha biosynthesis, Glc-1P => dTDP-L-Rha (module M00793, complete in this genome)
(1) D-Glucose 1-phosphate => dTDP-glucose. dTTP + D-Glucose 1-phosphate <=> Diphosphate + dTDP-glucose (R02328, EC 2.7.7.24). Catalysed by glucose-1-phosphate thymidylyltransferase: rmlA1 (CCOY_01005).
(2) dTDP-glucose => dTDP-4-oxo-6-deoxy-D-glucose. dTDP-glucose <=> dTDP-4-oxo-6-deoxy-D-glucose + H2O (R06513, EC 4.2.1.46). Catalysed by dTDP-glucose 4,6-dehydratase: rmlB (CCOY_01030).
(3) dTDP-4-oxo-6-deoxy-D-glucose <=> dTDP-4-dehydro-beta-L-rhamnose (R06514, EC 5.1.3.13). Catalysed by dTDP-4-dehydrorhamnose 3,5-epimerase/reductase: rfbC (CCOY_01025).
(4) dTDP-4-dehydro-beta-L-rhamnose => dTDP-L-rhamnose. dTDP-L-rhamnose + NADP+ <=> dTDP-4-dehydro-beta-L-rhamnose + NADPH + H+ (R02777, EC 1.1.1.133). Catalysed by dTDP-4-dehydrorhamnose 3,5-epimerase/reductase: rfbC.

## UDP-ManNAcA biosynthesis, UDP-GlcNAc => UDP-ManNAcA (module M01014, complete in this genome)
(1) UDP-N-acetyl-alpha-D-glucosamine <=> UDP-N-acetyl-D-mannosamine (R00420, EC 5.1.3.14). Catalysed by UDP-N-acetylglucosamine 2-epimerase (non-hydrolysing): mnaA (CCOY_08905).
(2) UDP-N-acetyl-D-mannosamine => UDP-N-acetyl-D-mannosaminouronate. UDP-N-acetyl-D-mannosamine + 2 NAD+ + H2O <=> UDP-N-acetyl-D-mannosaminouronate + 2 NADH + 2 H+ (R03317, EC 1.1.1.336). Catalysed by UDP-N-acetyl-D-mannosaminuronic acid dehydrogenase: wbpA2 (CCOY_08870).

## Further reactions
  UDP-glucose => UDP-glucuronate. UDP-glucose + H2O + 2 NAD+ <=> UDP-glucuronate + 2 NADH + 2 H+ (R00286, EC 1.1.1.22). Catalysed by UDPglucose 6-dehydrogenase: tuaD (CCOY_10985).
  UDP-2-acetamido-3-amino-2,3-dideoxy-alpha-D-glucuronate => UDP-2,3-diacetamido-2,3-dideoxy-alpha-D-glucuronate. Acetyl-CoA + UDP-2-acetamido-3-amino-2,3-dideoxy-alpha-D-glucuronate <=> CoA + UDP-2,3-diacetamido-2,3-dideoxy-alpha-D-glucuronate (R10100, EC 2.3.1.201). Catalysed by UDP-2-acetamido-3-amino-2,3-dideoxy-glucuronate N-acetyltransferase: wbpD (CCOY_08855).
  D-Mannose 1-phosphate <=> GDP-mannose. GTP + D-Mannose 1-phosphate <=> Diphosphate + GDP-mannose (R00885, EC 2.7.7.13). Catalysed by mannose-1-phosphate guanylyltransferase: hddC (CCOY_02835).
  D-Glucose 1-phosphate <=> UDP-glucose. UTP + D-Glucose 1-phosphate <=> Diphosphate + UDP-glucose (R00289, EC 2.7.7.9). Catalysed by UTP--glucose-1-phosphate uridylyltransferase: gtaB (CCOY_04105).
  N-Acetyl-alpha-D-glucosamine 1-phosphate => UDP-N-acetyl-alpha-D-glucosamine. UTP + N-Acetyl-alpha-D-glucosamine 1-phosphate <=> Diphosphate + UDP-N-acetyl-alpha-D-glucosamine (R00416, EC 2.7.7.23). Catalysed by bifunctional UDP-N-acetylglucosamine pyrophosphorylase / glucosamine-1-phosphate N-acetyltransferase: glmU (CCOY_04430).

## Modules complete in this genome
  dTDP-L-Rha biosynthesis, Glc-1P => dTDP-L-Rha (M00793)
  UDP-ManNAcA biosynthesis, UDP-GlcNAc => UDP-ManNAcA (M01014)
